A KEGG organism pathway
Organism: Hyphomicrobium nitrativorans (Prokaryotes > Bacteria > Alphaproteobacteria > Hyphomicrobium)
The steps and any description are KEGG's general ones. This genome's genes are matched to them by orthology.

## Reactions
L-Selenocysteine => L-Alanine + Hydrogen selenide. L-Selenocysteine + Reduced acceptor <=> Hydrogen selenide + L-Alanine + Acceptor (R03599, EC 4.4.1.16). Catalysed by cysteine desulfurase / selenocysteine lyase: W911_13585, W911_15260.
Selenate => Adenylyl selenate. ATP + Selenate <=> Diphosphate + Adenylyl selenate (R04929, EC 2.7.7.4). Catalysed by sulfate adenylyltransferase subunit 1: W911_13100; sulfate adenylyltransferase subunit 2: W911_13095.
L-Selenocysteine => L-Selenocystathionine. O-Phosphorylhomoserine + L-Selenocysteine <=> L-Selenocystathionine + Orthophosphate (R04944, EC 2.5.1.48). Catalysed by cystathionine gamma-synthase: W911_08180.
L-Selenocystathionine => Selenohomocysteine. L-Selenocystathionine + H2O <=> Selenohomocysteine + Ammonia + Pyruvate (R04941, EC 4.4.1.13). Catalysed by cysteine-S-conjugate beta-lyase: W911_12735.
Selenohomocysteine => L-Selenomethionine. Selenohomocysteine + 5-Methyltetrahydropteroyltri-L-glutamate <=> L-Selenomethionine + Tetrahydropteroyltri-L-glutamate (R09365, EC 2.1.1.13). Catalysed by 5-methyltetrahydrofolate--homocysteine methyltransferase: W911_12340.
L-Selenomethionine => Selenomethionyl-tRNA(Met). ATP + L-Selenomethionine + tRNA(Met) <=> AMP + Diphosphate + Selenomethionyl-tRNA(Met) (R04773, EC 6.1.1.10). Catalysed by methionyl-tRNA synthetase: W911_11390.
L-Selenocysteine => L-Selenocystathionine. O-Succinyl-L-homoserine + L-Selenocysteine <=> L-Selenocystathionine + Succinate (R04946, EC 2.5.1.48). Catalysed by cystathionine gamma-synthase: W911_08180.
Selenite => Hydrogen selenide. Hydrogen selenide + 3 NADP+ + 3 H2O <=> Selenite + 3 NADPH + 5 H+ (R03596, EC 1.8.1.9). Catalysed by thioredoxin reductase (NADPH): W911_05645, W911_11085.
Methylselenic acid => Methaneselenol. 2 NADPH + 2 H+ + Methylselenic acid <=> 2 NADP+ + 2 H2O + Methaneselenol (R09372, EC 1.8.1.9). Catalysed by thioredoxin reductase (NADPH): W911_05645, W911_11085.

The pathway described above: Selenocompound metabolism - Hyphomicrobium nitrativorans
KEGG pathway hni00450
Class: Metabolism > Metabolism of other amino acids
